D-gluconate degradation in Myripristis murdjan

Class: Carbohydrate acid metabolism. Proteins placed by automatic annotation (unreviewed entries).

Member: gluconokinase (EC 2.7.1.12). Genes: IDNK (A0A668AJV1)
  D-gluconate + ATP = 6-phospho-D-gluconate + ADP + H(+) [RHEA:19433]
